One subsystem of 2817477.3 (emmamglass/ProbioticsAndWomensHealth), a genome-scale metabolic model of Bacillus paramobilis: 4 reactions and 12 genes.
The model file names no subsystems; reactions are grouped by the subsystem or pathway that their identifiers have in BiGG, VMH, KEGG or MetaCyc, so a group may be only a fragment of its pathway.
Gene identifiers with a prefix, such as bwd:CT694_01390, appear to be sequence matches in KEGG and can belong to other species.

1. ALAR, EC 5.1.1.1
   L-Alanine <-> D-Alanine  (cytosol)
   Genes: bwd:CT694_01390 or rrs:RoseRS_2559 or bal:BACI_c20400

2. D-Alanine Aminotransferase, EC 2.6.1.21
   2-Oxoglutarate + D-Alanine <-> Pyruvate + D-Glutamate  (cytosol)
   Genes: bwd:CT694_11980 or bwd:CT694_28150

3. D-Alanine:poly(ribitol phosphate) ligase (AMP-forming), EC 6.1.1.13
   (Ribitol phosphate)n + ATP + D-Alanine <-> O-D-Alanyl-poly(ribitol phosphate) + PPi + AMP + H+  (cytosol)
   Genes: ban:BA_1387 or ccb:Clocel_0725 or bca:BCE_1487

4. ALAALAr, EC 6.3.2.4
   ATP + 2 D-Alanine -> ADP + Phosphate + H+ + Ala-Ala  (cytosol)
   Genes: btro:FJR70_23025 or btm:MC28_1808 or csu:CSUB_C0972 or elm:ELI_4118

Subsystem: D-Alanine metabolism